Starch and sucrose metabolism in Coprococcus hominis (ex Arizal et al. 2022)
Subsystem of 2763670.3 (emmamglass/ProbioticsAndWomensHealth), a genome-scale metabolic model of Coprococcus hominis (ex Arizal et al. 2022). It holds 11 reactions and 21 genes.
The model file names no subsystems; reactions are grouped by the subsystem or pathway that their identifiers have in BiGG, VMH, KEGG or MetaCyc, so a group may be only a fragment of its pathway.
Identifiers like rto:RTO_00220 are KEGG genes, often of other species, which seem to stand in for this genome's matching genes.

1. 1,4-alpha-D-Glucan:orthophosphate alpha-D-glucosyltransferase (rxn31426_c), EC 2.4.1.1
   Amylose + Glucose-1-phosphate ⇌ Starch + Phosphate  (cytosol)
   Genes: rto:RTO_00220 or coo:CCU_20010 or coo:CCU_20280 or cpf:CPF_1087 or let:O77CONTIG1_04657 or rto:RTO_26270

2. maltose glucohydrolase (rxn32595_c), EC 3.2.1.20
   Maltose + H2O ⇌ 2 ALPHA-D-GLUCOSE  (cytosol)
   Genes: coo:CCU_09660 or ehl:EHLA_3011

3. R06088 (rxn28256_c), EC 3.2.1.20, 3.2.1.26, 3.2.1.48
   H2O + Sucrose ⇌ FRUCTOSE + ALPHA-D-GLUCOSE  (cytosol)
   Genes: coo:CCU_09660 or ehl:EHLA_3011 or era:ERE_04650

4. Hexokinase (rxn38344_c), EC 2.7.1.1, 2.7.1.4
   ATP + FRUCTOSE ⇌ ADP + H+ + 6-O-phosphonato-beta-D-fructofuranose  (cytosol)
   Genes: rob:CK5_23610 or cthm:CFE_0367 or rum:CK1_23460

5. Beta-Fructofuranosidase (rxn30018_c), EC 3.2.1.26
   6-Phosphosucrose + H2O ⇌ D-glucose-6-phosphate + D-Fructose  (cytosol)
   Genes: era:ERE_04650

6. D-Glucoside glucohydrolase (rxn06403_c), EC 3.2.1.21
   D-Glucoside + H2O ⇌ ROH + D-Glucose  (cytosol)
   Genes: cell:CBR65_08560 or cmiu:B1H56_01230

7. Cellobiose Glucohydrolase (rxn33580_c), EC 3.2.1.21
   CELB + H2O ⇌ 2 beta-D-Glucose  (cytosol)
   Genes: cell:CBR65_08560 or cmiu:B1H56_01230

8. Cellobiose:Phosphate Alpha-D-Glucosyltransferase (rxn15098_c), EC 2.4.1.20
   Glucose-1-phosphate + beta-D-Glucose → beta-Cellobiose + Phosphate  (cytosol)
   Genes: coo:CCU_20060 or csh:Closa_1611

9. beta-D-Glucose 1-phosphate 1,6-phosphomutase (rxn01967_c), EC 5.4.2.6
   beta-D-Glucose 1-phosphate ⇌ beta-D-Glucose 6-phosphate  (cytosol)
   Genes: lrl:LC705_00443 or cbei:LF65_01915

10. Adenosine Diphosphate Glucose Pyrophosphorylase (rxn19776_c), EC 2.7.7.27
   ATP + Glucose-1-phosphate → ADPglucose + PPi  (cytosol)
   Genes: lacy:A4V08_14910 or coo:CCU_08890

11. Udp-Glucuronate Decarboxylase (rxn32978_c), EC 4.1.1.35
   H+ + UDPglucuronate → UDP-xylose + CO2  (cytosol)
   Genes: bvu:BVU_2952